# Glycerophospholipid metabolism - Dermabacter jinjuensis
KEGG pathway djj00564
Organism: Dermabacter jinjuensis (Prokaryotes > Bacteria > Actinomycetota > Dermabacter)
Projected from a reference pathway through KEGG orthologs, so not all of it need apply to this organism.
Class: Metabolism > Lipid metabolism

Reactions
- Phosphatidate => CDP-diacylglycerol. CTP + Phosphatidate <=> Diphosphate + CDP-diacylglycerol (R01799, EC 2.7.7.41). Catalysed by phosphatidate cytidylyltransferase: COP05_02785.
- 1,2-Diacyl-sn-glycerol => Phosphatidate. ATP + 1,2-Diacyl-sn-glycerol <=> ADP + Phosphatidate (R02240, EC 2.7.1.107). Catalysed by diacylglycerol kinase (ATP): COP05_05505.
- sn-Glycero-3-phosphocholine => sn-Glycerol 3-phosphate + Choline. sn-Glycero-3-phosphocholine + H2O <=> Choline + sn-Glycerol 3-phosphate (R01030, EC 3.1.4.46). Catalysed by glycerophosphoryl diester phosphodiesterase: COP05_07380.
- sn-Glycerol 3-phosphate <=> Glycerone phosphate. sn-Glycerol 3-phosphate + NAD+ <=> Glycerone phosphate + NADH + H+ (R00842, EC 1.1.1.94). Catalysed by glycerol-3-phosphate dehydrogenase (NAD(P)+): COP05_04585.
- 1-Acyl-sn-glycerol 3-phosphate => Phosphatidate. Phosphatidate + CoA <=> 1-Acyl-sn-glycerol 3-phosphate + Acyl-CoA (R02241, EC 2.3.1.51). Catalysed by 1-acyl-sn-glycerol-3-phosphate acyltransferase: COP05_01195, COP05_02230, COP05_04890.
- sn-Glycerol 3-phosphate <=> Glycerone phosphate. sn-Glycerol 3-phosphate + NADP+ <=> Glycerone phosphate + NADPH + H+ (R00844, EC 1.1.1.94). Catalysed by glycerol-3-phosphate dehydrogenase (NAD(P)+): COP05_04585.
- sn-Glycero-3-phosphoethanolamine => Ethanolamine + sn-Glycerol 3-phosphate. sn-Glycero-3-phosphoethanolamine + H2O <=> Ethanolamine + sn-Glycerol 3-phosphate (R01470, EC 3.1.4.46). Catalysed by glycerophosphoryl diester phosphodiesterase: COP05_07380.
- CDP-diacylglycerol => Phosphatidylglycerophosphate. CDP-diacylglycerol + sn-Glycerol 3-phosphate <=> CMP + Phosphatidylglycerophosphate (R01801, EC 2.7.8.5). Catalysed by CDP-diacylglycerol---glycerol-3-phosphate 3-phosphatidyltransferase: pgsA (COP05_02930).
- Phosphatidylglycerol => Cardiolipin. 2 Phosphatidylglycerol <=> Cardiolipin + Glycerol (R07390, EC 2.7.8.-). Catalysed by cardiolipin synthase A/B: COP05_00585.
